MapMan bin: Protein biosynthesis > translation initiation > Pre-Initiation Complex (PIC) module > eIF2 Met-tRNA binding factor activity > eIF2-GTP hydrolysis activating factor (eIF5)
Species: Capsicum annuum
Database: MapMan bin assignment (PLAZA 5.0)
Identifier: 17.4.1.2.2
Parent bin: Protein biosynthesis > translation initiation > Pre-Initiation Complex (PIC) module > eIF2 Met-tRNA binding factor activity

Genes assigned to this bin (3):
- CAN.G11.32
- CAN.G625.69
- CAN.G11.30
